# Photosynthesis > photophosphorylation > photosystem I > LHC-I complex > component LHCa2

Organism: Oryza alta
Source: MapMan bin assignment (PLAZA 5.0)

Genes assigned to this bin (2):
- GWHGAZTO044716
- GWHGAZTO092232

Identifier: 1.1.4.1.2
Parent bin: Photosynthesis > photophosphorylation > photosystem I > LHC-I complex
